Organism: Flavobacterium piscinae. Proteins placed by automatic annotation (unreviewed entries).

Sub-pathway: L-histidine from 5-phospho-alpha-D-ribose 1-diphosphate
Step 1 of 9: ATP phosphoribosyltransferase (EC 2.4.2.17). Genes: hisG (EQG68_14000, A0A4Q1KJD3)
  1-(5-phospho-beta-D-ribosyl)-ATP + diphosphate = 5-phospho-alpha-D-ribose 1-diphosphate + ATP [RHEA:18473]
Step 3 of 9: phosphoribosyl-AMP cyclohydrolase (EC 3.5.4.19); phosphoribosyl-ATP diphosphatase (EC 3.6.1.31). Genes: hisI (EQG68_13965, A0A4Q1KGL7)
  1-(5-phospho-beta-D-ribosyl)-5'-AMP + H2O = 1-(5-phospho-beta-D-ribosyl)-5-[(5-phospho-beta-D-ribosylamino)methylideneamino]imidazole-4-carboxamide [RHEA:20049]
  1-(5-phospho-beta-D-ribosyl)-ATP + H2O = 1-(5-phospho-beta-D-ribosyl)-5'-AMP + diphosphate + H(+) [RHEA:22828]
Step 4 of 9: 1-(5-phosphoribosyl)-5-[(5-phosphoribosylamino)methylideneamino]imidazole-4-carboxamide isomerase (EC 5.3.1.16). Genes: hisA (EQG68_13975, A0A4Q1KHU6)
  1-(5-phospho-beta-D-ribosyl)-5-[(5-phospho-beta-D-ribosylamino)methylideneamino]imidazole-4-carboxamide = 5-[(5-phospho-1-deoxy-D-ribulos-1-ylimino)methylamino]-1-(5-phospho-beta-D-ribosyl)imidazole-4-carboxamide [RHEA:15469]
Step 5 of 9: imidazole glycerol-phosphate synthase (EC 4.3.2.10). Genes: hisF (EQG68_13970, A0A4Q1KG75)
  5-[(5-phospho-1-deoxy-D-ribulos-1-ylimino)methylamino]-1-(5-phospho-beta-D-ribosyl)imidazole-4-carboxamide + L-glutamine = D-erythro-1-(imidazol-4-yl)glycerol 3-phosphate + 5-amino-1-(5-phospho-beta-D-ribosyl)imidazole-4-carboxamide + L-glutamate + H(+) [RHEA:24793]
Step 5 of 9: imidazole glycerol-phosphate synthase (EC 4.3.2.10); glutaminase (EC 3.5.1.2). Genes: hisH (EQG68_13980, A0A4Q1KHH0)
  5-[(5-phospho-1-deoxy-D-ribulos-1-ylimino)methylamino]-1-(5-phospho-beta-D-ribosyl)imidazole-4-carboxamide + L-glutamine = D-erythro-1-(imidazol-4-yl)glycerol 3-phosphate + 5-amino-1-(5-phospho-beta-D-ribosyl)imidazole-4-carboxamide + L-glutamate + H(+) [RHEA:24793]
  L-glutamine + H2O = L-glutamate + NH4(+) [RHEA:15889]
Step 6 of 9: imidazoleglycerol-phosphate dehydratase (EC 4.2.1.19); histidinol-phosphatase (EC 3.1.3.15). Genes: hisB (EQG68_13985, A0A4Q1KG95)
  D-erythro-1-(imidazol-4-yl)glycerol 3-phosphate = 3-(imidazol-4-yl)-2-oxopropyl phosphate + H2O [RHEA:11040]
  L-histidinol phosphate + H2O = L-histidinol + phosphate [RHEA:14465]
Step 7 of 9: histidinol-phosphate transaminase (EC 2.6.1.9). Genes: hisC (EQG68_13990, A0A4Q1KGS7)
  L-histidinol phosphate + 2-oxoglutarate = 3-(imidazol-4-yl)-2-oxopropyl phosphate + L-glutamate [RHEA:23744]
Step 9 of 9: histidinol dehydrogenase (EC 1.1.1.23). Genes: hisD (EQG68_13995, A0A4Q1KG81)
  L-histidinol + 2 NAD(+) + H2O = L-histidine + 2 NADH + 3 H(+) [RHEA:20641]

Pathway: L-histidine biosynthesis (amino-acid biosynthesis) in Flavobacterium piscinae.
